EMBL GEMs Mycobacterium longobardum DSM 45394: Transport, extracellular
Organism: Mycobacterium longobardum DSM 45394
25 reactions and 15 genes.
The model file names no subsystems; reactions are grouped by the subsystem or pathway that their identifiers have in BiGG, VMH, KEGG or MetaCyc, so a group may be only a fragment of its pathway.

- 4-Aminobutanoate [extracellular space] + H+ [extracellular space] <=> 4-Aminobutanoate [cytosol] + H+ [cytosol]. 4 aminobutyrate reversible transport in via proton symport, encoded by WP_085265173.1.
- Acetaldehyde [extracellular space] <=> Acetaldehyde [cytosol]. Acetaldehyde reversible transport, spontaneous (no gene).
- N-Acetylneuraminate [extracellular space] + H+ [extracellular space] => N-Acetylneuraminate [cytosol] + H+ [cytosol]. N-acetylneuraminate proton symport, encoded by WP_085264308.1.
- L-Arginine [extracellular space] + H+ [extracellular space] => L-Arginine [cytosol] + H+ [cytosol]. L arganine reversible transport via proton symport, encoded by WP_085266495.1.
- L-Arginine [extracellular space] <=> L-Arginine [cytosol]. ARGtiDF, encoded by WP_085263446.1.
- Butyrate (n-C4:0) [extracellular space] + H+ [extracellular space] <=> Butyrate (n-C4:0) [cytosol] + H+ [cytosol]. Butyrate transport via proton symport, reversible, no gene assigned.
- Benzoate [extracellular space] <=> Benzoate [cytosol]. Benzoate transport (diffusion), spontaneous (no gene).
- ATP [cytosol] + 2 Calcium [cytosol] + H2O [cytosol] => ADP [cytosol] + Phosphate [cytosol] + 2 Calcium [extracellular space] + H+ [extracellular space]. CAATPS, encoded by WP_085264925.1.
- 1,5-Diaminopentane [cytosol] + H+ [extracellular space] + L-Lysine [extracellular space] => H+ [cytosol] + L-Lysine [cytosol] + 1,5-Diaminopentane [extracellular space]. Lysine/Cadaverine antiporter, no gene assigned.
- L-Lysine [extracellular space] <=> L-Lysine [cytosol]. LYStiDF, encoded by WP_085263446.1.
- CO2 [extracellular space] <=> CO2 [cytosol]. CO2 transporter via diffusion, spontaneous (no gene).
- D-Glyceraldehyde [extracellular space] <=> D-Glyceraldehyde [cytosol]. Glyceraldehyde facilitated diffusion, encoded by WP_085263855.1.
- Glycerol [cytosol] <=> Glycerol [extracellular space]. Glycerol transport via channel, encoded by WP_085263855.1.
- H2O [extracellular space] <=> H2O [cytosol]. H2O transport via diffusion, spontaneous (no gene).
- Hydrogen sulfide [extracellular space] <=> Hydrogen sulfide [cytosol]. H2St, spontaneous (no gene).
- H+ [extracellular space] + Potassium [extracellular space] => H+ [cytosol] + Potassium [cytosol]. Potassium reversible transport  via proton symport, encoded by WP_012394816.1 or WP_085263412.1 or (WP_085263412.1 and WP_085263413.1).
- H+ [extracellular space] + L-Lactate [extracellular space] <=> H+ [cytosol] + L-Lactate [cytosol]. L lactate reversible transport via proton symport, encoded by WP_085263573.1.
- Sodium [cytosol] + H+ [extracellular space] => H+ [cytosol] + Sodium [extracellular space]. Sodium proton antiporter  HNA is 11, encoded by WP_085263363.1 or WP_085263365.1 or WP_085263366.1 or WP_085263670.1.
- Ammonium [extracellular space] <=> Ammonium [cytosol]. Ammonia reversible transport, encoded by WP_085266604.1 (can also be spontaneous).
- Nitric oxide [extracellular space] <=> Nitric oxide [cytosol]. NO transport (diffusion), no gene assigned.
- O2 [extracellular space] <=> O2 [cytosol]. O2 transport  diffusion, spontaneous (no gene).
- Ornithine [extracellular space] <=> Ornithine [cytosol]. Ornithine transport via diffusion, encoded by WP_085263446.1.
- H+ [extracellular space] + L-Proline [extracellular space] <=> H+ [cytosol] + L-Proline [cytosol]. L proline reversible transport via proton symport, encoded by WP_085264308.1.
- H+ [extracellular space] + Pyruvate [extracellular space] <=> H+ [cytosol] + Pyruvate [cytosol]. Pyruvate transport in via proton symport, encoded by WP_085263573.1.
- Urea [extracellular space] <=> Urea [cytosol]. Urea transport via facilitate diffusion, encoded by WP_085263855.1.